MapMan bin: Vesicle trafficking > exocytic trafficking > secretory vesicle trafficking > membrane trafficking factor (GFS9)
Species: Punica granatum
Database: MapMan bin assignment (PLAZA 5.0)
Identifier: 22.5.3.1
Parent bin: Vesicle trafficking > exocytic trafficking > secretory vesicle trafficking

Genes assigned to this bin (2):
- PGR142G2741
- PGR004G2265
